Path2Models BMID000000141818: Isoquinoline alkaloid biosynthesis
Organism: Acinetobacter sp. (strain JCM 1667 / KCTC 23045 / DR1)
3 reactions and 4 genes.
The model assigns no subsystems; reactions are grouped by the KEGG pathway of their KEGG reaction, so a group may be only a fragment of its pathway. Arrows are two-way because the pipeline did not curate directions.

1. L-tyrosine:2-oxoglutarate aminotransferase (MNXR32524_i), EC 2.6.1.1, 2.6.1.5, 2.6.1.57, 2.6.1.9
   2-oxoglutarate + L-tyrosine zwitterion <=> 3-(4-hydroxyphenyl)pyruvate + L-glutamate  (intracellular)
   Genes: AOLE_RS04740 [AOLE_04615] or hisC [AOLE_16310] or AOLE_RS19070 [AOLE_19015]
   KEGG R00734

2. L-Tyrosine:oxygen oxidoreductase (deaminating) (MNXR14134_i), EC 1.4.3.2
   H(+) + H2O + dioxygen + L-tyrosine zwitterion <=> H(+) + NH4(+) + 3-(4-hydroxyphenyl)pyruvate + hydrogen peroxide  (intracellular)
   Genes: AOLE_RS04740 [AOLE_04615] or hisC [AOLE_16310] or AOLE_RS19070 [AOLE_19015]
   KEGG R00729

3. 4-(2-Aminoethyl)-1,2-benzenediol:oxygen oxidoreductase(deaminating)(flavin-containing) (MNXR222_i), EC 1.4.3.21, 1.4.3.4, 1.4.3.6, 1.4.9.2
   H2O + dopamine + dioxygen <=> 3,4-dihydroxyphenylacetaldehyde + NH4(+) + hydrogen peroxide  (intracellular)
   Genes: tynA [AOLE_08570]
   KEGG R04300